D-Amino acid metabolism - Moraxella nasicaprae
KEGG pathway mnc00470
Organism: Moraxella nasicaprae (Prokaryotes > Bacteria > other Gammaproteobacteria > Moraxella)
The steps and any description are KEGG's general ones. This genome's genes are matched to them by orthology.
Class: Metabolism > Metabolism of other amino acids

[Reactions]
L-Arginine <=> D-Arginine (R00567, EC 5.1.1.10). Catalysed by amino-acid racemase: alr (LU297_00400).
L-Alanine <=> D-Alanine (R00401, EC 5.1.1.1). Catalysed by alanine racemase: alr (LU297_00675).
D-Alanine => D-Alanyl-D-alanine. ATP + 2 D-Alanine <=> ADP + Orthophosphate + D-Alanyl-D-alanine (R01150, EC 6.3.2.4). Catalysed by D-alanine-D-alanine ligase: LU297_06895.
L-Glutamine <=> D-Glutamine (R00579, EC 5.1.1.10). Catalysed by amino-acid racemase: alr.
D-Glutamate => UDP-N-acetylmuramoyl-L-alanyl-D-glutamate. ATP + UDP-N-acetylmuramoyl-L-alanine + D-Glutamate <=> ADP + Orthophosphate + UDP-N-acetylmuramoyl-L-alanyl-D-glutamate (R02783, EC 6.3.2.9). Catalysed by UDP-N-acetylmuramoylalanine--D-glutamate ligase: murD (LU297_06555).
L-Glutamate <=> D-Glutamate (R00260, EC 5.1.1.3). Catalysed by glutamate racemase: murI (LU297_04055).
L-Serine <=> D-Serine (R00589, EC 5.1.1.10). Catalysed by amino-acid racemase: alr.
L-Ornithine <=> D-Ornithine (R00672, EC 5.1.1.10). Catalysed by amino-acid racemase: alr.
D-Phenylalanine => Phenylpyruvate. D-Phenylalanine + H2O + Quinone <=> Phenylpyruvate + Ammonia + Hydroquinone (R01374, EC 1.4.5.1). Catalysed by D-amino-acid dehydrogenase: LU297_04865.
L-Cysteine <=> D-Cysteine (R00903, EC 5.1.1.10). Catalysed by amino-acid racemase: alr.
LL-2,6-Diaminoheptanedioate <=> meso-2,6-Diaminoheptanedioate (R02735, EC 5.1.1.7). Catalysed by diaminopimelate epimerase: dapF (LU297_03170).
meso-2,6-Diaminoheptanedioate => L-Lysine. meso-2,6-Diaminoheptanedioate <=> L-Lysine + CO2 (R00451, EC 4.1.1.20). Catalysed by diaminopimelate decarboxylase: lysA (LU297_03165).
L-Lysine <=> D-Lysine (R00460, EC 5.1.1.10). Catalysed by amino-acid racemase: alr.
